Ribosome - Staphylococcus equorum
KEGG pathway seqo03010
Organism: Staphylococcus equorum (Prokaryotes > Bacteria > Bacilli > Staphylococcus)
Derived from the reference map by orthology, which does not show that the pathway is active here.
Only part of this genome's gene assignments is listed here.
Class: Genetic Information Processing > Translation

## Genes
  SE1039_18810: 50S ribosomal protein L13 [K02871]
  SE1039_18940: 50S ribosomal protein L15 [K02876]
  SE1039_19060: 50S ribosomal protein L16 [K02878]
  SE1039_19080: 50S ribosomal protein L22 [K02890]
  SE1039_19130: 50S ribosomal protein L3 [K02906]
  SE1039_18900: 50S ribosomal protein L36 [K02919]
  SE1039_03010: 30S ribosomal protein S12 [K02950]
  SE1039_10570: 30S ribosomal protein S16 [K02959]
  SE1039_19040: 30S ribosomal protein S17 [K02961]
  SE1039_01470: 30S ribosomal protein S18 [K02963]
